Butanoate metabolism - Paenibacillus lautus
KEGG pathway plw00650
Organism: Paenibacillus lautus (Prokaryotes > Bacteria > Bacilli > Paenibacillus)
Genes are placed on KEGG's reference pathway by orthology. The organism may not use every step.
Class: Metabolism > Carbohydrate metabolism

## Reactions
  Succinate semialdehyde => Succinate. Succinate semialdehyde + NAD+ + H2O <=> Succinate + NADH + H+ (R00713, EC 1.2.1.16). Catalysed by succinate-semialdehyde dehydrogenase / glutarate-semialdehyde dehydrogenase: D5F53_08770.
  Succinate semialdehyde => Succinate. Succinate semialdehyde + NADP+ + H2O <=> Succinate + NADPH + H+ (R00714, EC 1.2.1.16, 1.2.1.79). Catalysed by succinate-semialdehyde dehydrogenase / glutarate-semialdehyde dehydrogenase: D5F53_08770.
  Succinate <=> Fumarate. Quinone + Succinate <=> Hydroquinone + Fumarate (R02164, EC 1.3.5.1). Catalysed by succinate dehydrogenase flavoprotein subunit: D5F53_02880; succinate dehydrogenase iron-sulfur subunit: D5F53_02885; succinate dehydrogenase cytochrome b subunit: D5F53_02875.
  Pyruvate => Acetyl-CoA. Acetyl-CoA + Formate <=> CoA + Pyruvate (R00212, EC 2.3.1.54). Catalysed by formate C-acetyltransferase: pflB (D5F53_19325).
  Pyruvate => (S)-2-Acetolactate. (S)-2-Acetolactate + CO2 <=> 2 Pyruvate (R00226, EC 2.2.1.6). Catalysed by acetolactate synthase I/II/III large subunit: ilvB (D5F53_04270), ilvB (D5F53_05515), ilvB (D5F53_14255); acetolactate synthase I/III small subunit: D5F53_04275.
  (R)-Acetoin <=> (R,R)-Butane-2,3-diol. (R,R)-Butane-2,3-diol + NAD+ <=> (R)-Acetoin + NADH + H+ (R02946, EC 1.1.1.4). Catalysed by (R,R)-butanediol dehydrogenase / meso-butanediol dehydrogenase / diacetyl reductase: D5F53_04855.
  Diacetyl => (R)-Acetoin. (R)-Acetoin + NAD+ <=> Diacetyl + NADH + H+ (R02855, EC 1.1.1.303). Catalysed by (R,R)-butanediol dehydrogenase / meso-butanediol dehydrogenase / diacetyl reductase: D5F53_04855.
  Pyruvate => Acetyl-CoA. 2 Reduced ferredoxin + Acetyl-CoA + CO2 + 2 H+ <=> 2 Oxidized ferredoxin + Pyruvate + CoA (R01196, EC 1.2.7.1). Catalysed by pyruvate ferredoxin oxidoreductase alpha subunit: D5F53_24495; pyruvate ferredoxin oxidoreductase gamma subunit: D5F53_24500.
  Butanal => Butanoyl-CoA. Butanal + CoA + NAD+ <=> Butanoyl-CoA + NADH + H+ (R01172, EC 1.2.1.10). Catalysed by acetaldehyde dehydrogenase / alcohol dehydrogenase: D5F53_19330.
  Crotonoyl-CoA => Butanoyl-CoA. Butanoyl-CoA + NAD+ <=> Crotonoyl-CoA + NADH + H+ (R01171, EC 1.3.1.44). Catalysed by enoyl-[acyl-carrier protein] reductase / trans-2-enoyl-CoA reductase (NAD+): D5F53_04900.
  (S)-3-Hydroxybutanoyl-CoA <=> Acetoacetyl-CoA. (S)-3-Hydroxybutanoyl-CoA + NAD+ <=> Acetoacetyl-CoA + NADH + H+ (R01975, EC 1.1.1.35). Catalysed by 3-hydroxyacyl-CoA dehydrogenase: D5F53_28270.
  (S)-3-Hydroxybutanoyl-CoA <=> Acetoacetyl-CoA. (S)-3-Hydroxybutanoyl-CoA + NADP+ <=> Acetoacetyl-CoA + NADPH + H+ (R01976, EC 1.1.1.157). Catalysed by 3-hydroxybutyryl-CoA dehydrogenase: D5F53_18420.
  meso-2,3-Butanediol <=> (S)-Acetoin. meso-2,3-Butanediol + NAD+ <=> (S)-Acetoin + NADH + H+ (R10504, EC 1.1.1.-). Catalysed by (R,R)-butanediol dehydrogenase / meso-butanediol dehydrogenase / diacetyl reductase: D5F53_04855.

## Compounds on the reference map, across all species
Pyruvate; Acetyl-CoA; L-Glutamate; 2-Oxoglutarate; Succinate; Succinyl-CoA; Fumarate; Methanol; Butanoyl-CoA; Acetoacetate; Acetone; Succinate semialdehyde; Butanoic acid; Acetoacetyl-CoA; 4-Aminobutanoate; (S)-3-Hydroxy-3-methylglutaryl-CoA; (R)-Malate; Diacetyl; (R)-Acetoin; Crotonoyl-CoA; 4-Hydroxybutanoic acid; (R)-3-Hydroxybutanoate; (S)-3-Hydroxybutanoyl-CoA; Maleic acid; Butanal; (S)-Acetoin; Propan-2-ol; Vinylacetyl-CoA; Glutaconyl-1-CoA; Butanoylphosphate; 2-Hydroxyglutarate; (R,R)-Butane-2,3-diol; (S,S)-Butane-2,3-diol; 2-Hydroxyglutaryl-CoA; (R)-3-Hydroxybutanoyl-CoA; (R)-3-((R)-3-Hydroxybutanoyloxy)butanoate; (S)-2-Acetolactate; 1-Butanol; Poly-beta-hydroxybutyrate; 3-Butynoate; 3-Butyn-1-al; 3-Butyn-1-ol; 4-Hydroxybutyryl-CoA; Methyl acetate; meso-2,3-Butanediol; Propane; Butane

## Related pathways
  Glycolysis / Gluconeogenesis; Citrate cycle (TCA cycle); Alanine, aspartate and glutamate metabolism; Arginine and proline metabolism; Pyruvate metabolism; Vitamin B6 metabolism
